Organism: Glycine max
Source: MapMan bin assignment (MapMan store resource 533)

Genes assigned to this bin (1):
- LOC100782806 (L-aspartate oxidase, chloroplastic)

MapMan bin: Coenzyme metabolism > NAD/NADP biosynthesis > de-novo pathway > aspartate oxidase
Identifier: 7.9.1.1
Parent bin: Coenzyme metabolism > NAD/NADP biosynthesis > de-novo pathway
